Methylglyoxal degradation in Pelagimonas varians

Class: Secondary metabolite metabolism. Proteins placed by automatic annotation (unreviewed entries).

Sub-pathway: (R)-lactate from methylglyoxal
Step 2 of 2: hydroxyacylglutathione hydrolase (EC 3.1.2.6). Genes: gloB_2 (PEV8663_03985, A0A238L1A0)
  an S-(2-hydroxyacyl)glutathione + H2O = a 2-hydroxy carboxylate + glutathione + H(+) [RHEA:21864]
